Basal transcription factors - Candidatus Nanopusillus acidilobi
KEGG pathway naa03022
Organism: Candidatus Nanopusillus acidilobi (Prokaryotes > Archaea > Nanobdellota > Nanopusillus)
Genes are placed on KEGG's reference pathway by orthology. The organism may not use every step.
Only part of this genome's gene assignments is listed here.
Class: Genetic Information Processing > Transcription

## Genes
- Nps_00080: transcription initiation factor TFIID TATA-box-binding protein [K03120]
- Nps_00410: transcription initiation factor TFIIB [K03124]
- Nps_02275: transcription initiation factor TFIIE subunit alpha [K03136]
- Nps_01435: DNA excision repair protein ERCC-2 [K10844; EC 5.6.2.3]
